A KEGG organism pathway
Organism: Phaenicophaeus curvirostris (chestnut-breasted malkoha) (Eukaryotes > Animals > Birds > other Neoaves)
Projected from a reference pathway through KEGG orthologs, so not all of it need apply to this organism.
Only part of this genome's gene assignments is listed here.

## Genes
* ATP1B3 (138724457): sodium/potassium-transporting ATPase subunit beta [K01540]
* ATP1B4 (138726161): sodium/potassium-transporting ATPase subunit beta [K01540]
* ATP1B1 (138726247): sodium/potassium-transporting ATPase subunit beta [K01540]
* ATP1B2 (138734688): sodium/potassium-transporting ATPase subunit beta [K01540]
* DAAM2 (138718209): dishevelled associated activator of morphogenesis [K04512]
* DAAM1 (138720501): dishevelled associated activator of morphogenesis [K04512]
* DCN (138721469): decorin [K04660]
* LAMA2 (138717901): laminin, alpha 1/2 [K05637]
* LAMA1 (138719034): laminin, alpha 1/2 [K05637]
* 138725623: actin beta/gamma 1 [K05692]
* ACTB (138727791): actin beta/gamma 1 [K05692]
* ACTG1 (138728678): actin beta/gamma 1 [K05692]
* VCL (138724237): vinculin [K05700]
* FN1 (138722428): fibronectin 1 [K05717]
* ITGB1 (138721863): integrin beta 1 [K05719]
* MYL1 (138722400): myosin light chain 1 [K05738]
* DIAPH3 (138733393): diaphanous 3 [K05745]
* SPTAN1 (138729303): spectrin alpha, non-erythrocytic (fodrin) [K06114]
* SPTBN1 (138717044): spectrin beta, non-erythrocytic 1/4/5 [K06115]
* SPTBN5 (138721190): spectrin beta, non-erythrocytic 1/4/5 [K06115]
* SPTBN4 (138734523): spectrin beta, non-erythrocytic 1/4/5 [K06115]
* COL1A2 (138721990): collagen type I alpha [K06236]
* COL1A1 (138731364): collagen type I alpha [K06236]
* COL4A4 (138724567): collagen type IV alpha [K06237]
* COL4A3 (138724740): collagen type IV alpha [K06237]
* COL4A5 (138726181): collagen type IV alpha [K06237]
* COL4A6 (138726183): collagen type IV alpha [K06237]
* COL4A2 (138735436): collagen type IV alpha [K06237]
* COL4A1 (138735437): collagen type IV alpha [K06237]
* COL6A3 (138722452): collagen type VI alpha [K06238]
* COL6A2 (138722549): collagen type VI alpha [K06238]
* COL6A1 (138722582): collagen type VI alpha [K06238]
* AGRN (138729992): agrin [K06254]
* HSPG2 (138730077): basement membrane-specific heparan sulfate proteoglycan core protein [K06255]
* SDC1 (138717263): syndecan 1 [K06257]
* ZYX (138725198): zyxin [K06273]
* ITGA2B (138731283): integrin alpha 2B [K06476]
* ITGA1 (138733374): integrin alpha 1 [K06480]
* ITGA2 (138733373): integrin alpha 2 [K06481]
* ITGA3 (138731168): integrin alpha 3 [K06482]
* ITGA4 (138722523): integrin alpha 4 [K06483]
* ITGA6 (138722668): integrin alpha 6 [K06485]
* ITGAV (138722394): integrin alpha V [K06487]
* ITGB3 (138731191): integrin beta 3 [K06493]
* ITGB4 (138729007): integrin beta 4 [K06525]
* ITGA8 (138721945): integrin alpha 8 [K06584]
* ITGA9 (138722073): integrin alpha 9 [K06585]
* ITGA10 (138732017): integrin alpha 10 [K06586]
* ITGA11 (138725560): integrin alpha 11 [K06587]
* ITGB5 (138722820): integrin beta 5 [K06588]
* ITGB6 (138722724): integrin beta 6 [K06589]
* ITGB8 (138722296): integrin beta 8 [K06591]
* FBN1 (138725759): fibrillin 1 [K06825]
* NID1 (138718121): nidogen (entactin) [K06826]
* NID2 (138720495): nidogen (entactin) [K06826]
* DES (138722734): desmin [K07610]
* COL9A1 (138717419): collagen type IX alpha [K08131]
* COL9A3 (138728648): collagen type IX alpha [K08131]
* COL9A2 (138730361): collagen type IX alpha [K08131]
* CAPN3 (138721200): calpain-3 [K08573; EC 3.4.22.54]
* ANK3 (138724363): ankyrin-3 [K09259]
* 138732140: tropomyosin 3 [K09290]
* CSRP3 (138720958): cysteine and glycine-rich protein [K09377]
* CSRP2 (138721238): cysteine and glycine-rich protein [K09377]
* CSRP1 (138730523): cysteine and glycine-rich protein [K09377]
* JUP (138731073): junction plakoglobin [K10056]
* MYL2 (138727885): myosin regulatory light chain 2 [K10351]
* MYH9 (138720432): myosin heavy chain 9/10/11/14 [K10352]
* MYH11 (138727657): myosin heavy chain 9/10/11/14 [K10352]
* MYH10 (138728726): myosin heavy chain 9/10/11/14 [K10352]
* ACTA1 (138718077): actin, alpha skeletal muscle [K10354]
* CAPZA2 (138717515): F-actin-capping protein subunit alpha [K10364]
* CAPZA1 (138730718): F-actin-capping protein subunit alpha [K10364]
* CAPZB (138729871): F-actin-capping protein subunit beta [K10365]
* DMD (138729335): dystrophin [K10366]
* TNNI1 (138730557): troponin I, slow skeletal muscle [K10371]
* TNNT1 (138734976): troponin T, slow skeletal muscle [K10372]
* TPM4 (138731891): tropomyosin 4 [K10375]
* DSP (138718926): desmoplakin [K10381]
* TNNC2 (138728368): troponin C, skeletal muscle [K12042]
* TNNI2 (138721088): troponin I, fast skeletal muscle [K12043]
* TNNT2 (138730535): troponin T, cardiac muscle [K12045]
* ACTC1 (138721337): actin, alpha cardiac muscle [K12314]
* MYBPC1 (138721853): myosin-binding protein C, slow-type [K12557]
* SGCD (138727051): delta-sarcoglycan [K12563]
* SGCG (138735322): gamma-sarcoglycan [K12564]
* MYBPC3 (138721241): myosin-binding protein C, cardiac-type [K12568]
* LMNA (138732240): lamin [K12641]
* MYL3 (138721784): myosin light chain 3 [K12749]
* 138731158: myosin light chain 4 [K12750]
* MYL9 (138728431): myosin regulatory light chain 9 [K12755]
* 138734511: fast skeletal myosin light chain 2 [K12758]
* SDC3 (138730242): syndecan 3 [K16337]
* SDC4 (138728575): syndecan 4 [K16338]
* THBS1 (138721289): thrombospondin 1 [K16857]
* FBLN1 (138723915): fibulin 1/2 [K17307]
* FBLN2 (138725100): fibulin 1/2 [K17307]
* OBSCN (138721737): obscurin-RhoGEF [K17531; EC 2.7.11.1]
* 138722034: myosin heavy chain 6/7 [K17751]
* SUN1 (138727717): SUN domain-containing protein 1/2 [K19347]
* LBR (138718322): Delta14-sterol reductase (lamin-B receptor) [K19532; EC 1.3.1.70]
* PDLIM5 (138719974): PDZ and LIM domain protein 5/6/7 [K19867]
* TCAP (138731358): telethonin [K19879]
* ACTN2 (138718122): actinin alpha 2/3 [K21073]
* ANKRD1 (138724350): ankyrin repeat domain-containing protein 1 [K21433]
* SYNE3 (138721550): nesprin-3 [K21761]
* MYPN (138724377): myopalladin [K22028]
* SSPN (138723647): sarcospan [K22194]
* 138731793: fibrillin 2/3 [K23342]
* FBN2 (138733683): fibrillin 2/3 [K23342]
* FMNL2 (138722892): formic-like protein [K23957]
* FMNL1 (138731280): formic-like protein [K23957]
* FMNL3 (138732843): formic-like protein [K23957]
* 138721625: inverted formin-2 [K23958]
* SNTA1 (138728411): alpha-syntrophin [K24063]
* SNTB2 (138726422): beta-2-syntrophin [K24064]
* SYNPO2 (138719774): synaptopodin-2 [K24066]
* 138728730: myosin heavy chain, skeletal muscle, adult-like [K24220]
* MYBPH (138730456): myosin-binding protein H [K24494]
* DTNA (138719106): dystrobrevin alpha [K26998]
* SGCE (138721993): epsilon-sarcoglycan [K27061]
* XIRP1 (138721806): xin actin-binding repeat-containing protein [K27381]
* FLNC (138734587): filamin-C [K27393]
* TMEM43 (138725225): transmembrane protein 43 [K27488]

This pathway is Cytoskeleton in muscle cells - Phaenicophaeus curvirostris (chestnut-breasted malkoha).
KEGG pathway pcur04820
Class: Cellular Processes > Cell motility
